Glyoxylate cycle in Kingdonia uniflora

Class: Carbohydrate metabolism. Proteins placed by automatic annotation (unreviewed entries).

Sub-pathway: (S)-malate from isocitrate
Step 1 of 2: isocitrate lyase (EC 4.1.3.1). Genes: GIB67_009932 (A0A7J7L4A4)
  D-threo-isocitrate = glyoxylate + succinate [RHEA:13245]
Step 2 of 2: malate synthase (EC 2.3.3.9). Genes: GIB67_009244 (A0A7J7N2I7)
  glyoxylate + acetyl-CoA + H2O = (S)-malate + CoA + H(+) [RHEA:18181]
